A KEGG organism pathway
Organism: Labrus mixtus (cuckoo wrasse) (Eukaryotes > Animals > Fishes > other Teleostei)
Genes are placed on KEGG's reference pathway by orthology. The organism may not use every step.

## Reaction sequence 1 (genes listed for only part of it)
1. D-Glucose 1-phosphate => UDP-glucose. UTP + D-Glucose 1-phosphate <=> Diphosphate + UDP-glucose (R00289, EC 2.7.7.9). Catalysed by UTP--glucose-1-phosphate uridylyltransferase: ugp2b (132975601), 132994592.
2. UDP-glucose => Amylose. UDP-glucose + Amylose <=> UDP + Amylose (R00292, EC 2.4.1.11). Catalysed by glycogen synthase: gys1 (132954651), gys2 (132956476); glycogenin: gyg2 (132959844), 132993535, 132994245.
3. From the substrate of step 1: D-Glucose 1-phosphate => ADP-glucose. Reaction R00948. No gene is listed for this step.
4. ADP-glucose => Amylose. Reaction R02421. No gene is listed for this step.
5. Amylose <=> Starch (R02110, EC 2.4.1.18). Catalysed by 1,4-alpha-glucan branching enzyme: gbe1b (132980694).

## Reaction sequence 2
1. Starch => D-Glucose 1-phosphate. Starch + Orthophosphate <=> Amylose + D-Glucose 1-phosphate (R02111, EC 2.4.1.1). Catalysed by glycogen phosphorylase: pygmb (132958052), pygb (132975717), pygma (132987871), pygl (132993672); glycogen debranching enzyme: agla (132978581).
2. D-Glucose 1-phosphate <=> D-Glucose 6-phosphate (R08639, EC 5.4.2.2). Catalysed by phosphoglucomutase: pgm1 (132969684), 132978899.

## Further reactions
D-Glucose => D-Glucose 6-phosphate. ATP + D-Glucose <=> ADP + D-Glucose 6-phosphate (R00299, EC 2.7.1.1, 2.7.1.2). Catalysed by hexokinase: hk2 (132973718), hkdc1 (132975344), 132975351, 132982995, 132988619; glucokinase: gck (132974478).
D-Glucose 6-phosphate => D-Glucose. D-Glucose 6-phosphate + H2O <=> D-Glucose + Orthophosphate (R00303, EC 3.1.3.9). Catalysed by glucose-6-phosphatase: g6pc1a.2 (132955330), g6pc1a.1 (132955590), g6pc3 (132955745), 132987373.
alpha,alpha-Trehalose => D-Glucose. alpha,alpha-Trehalose + H2O <=> 2 D-Glucose (R00010, EC 3.2.1.28). Catalysed by alpha,alpha-trehalase: treh (132980757).
D-Glucose 6-phosphate <=> D-Fructose 6-phosphate (R00771, EC 5.3.1.9). Catalysed by glucose-6-phosphate isomerase: gpia (132973028), gpib (132977481).
D-Glucose 1-phosphate => alpha-D-Glucose 1,6-bisphosphate. 3-Phospho-D-glyceroyl phosphate + D-Glucose 1-phosphate <=> 3-Phospho-D-glycerate + alpha-D-Glucose 1,6-bisphosphate (R01660, EC 2.7.1.106). Catalysed by glucose-1,6-bisphosphate synthase: pgm2l1 (132980937).
Cellobiose => D-Glucose. Cellobiose + H2O <=> 2 D-Glucose (R00306, EC 3.2.1.21). Catalysed by beta-glucosidase: gba3 (132958623).
Cellodextrin => Cellobiose + D-Glucose. Cellodextrin + (n-2) H2O <=> (n-2) D-Glucose + Cellobiose (R02887, EC 3.2.1.21). Catalysed by beta-glucosidase: gba3.
Starch => D-Glucose. Starch + H2O <=> D-Glucose + Starch (R01790, EC 3.2.1.3). Catalysed by maltase-glucoamylase: si (132980247).
Starch <=> Dextrin + Maltose (R02112, EC 3.2.1.1). Catalysed by alpha-amylase: amy2a (132979437).
Maltose => D-Glucose. Maltose + H2O <=> 2 D-Glucose (R00028, EC 3.2.1.20). Catalysed by maltase-glucoamylase: si; lysosomal alpha-glucosidase: gaa (132953938), gaa2 (132987662); neutral alpha-glucosidase C: ganc (132992826).
Dextrin => D-Glucose. Dextrin + H2O <=> D-Glucose + Dextrin (R01791, EC 3.2.1.3). Catalysed by maltase-glucoamylase: si.
Maltodextrin => Maltose. Maltodextrin + H2O <=> Maltose (R11262, EC 3.2.1.1). Catalysed by alpha-amylase: amy2a.
UDP-glucose => D-Glucose 1-phosphate. UDP-glucose + H2O <=> UMP + D-Glucose 1-phosphate (R00287, EC 3.6.1.9). Catalysed by ectonucleotide pyrophosphatase/phosphodiesterase family member 1/3: enpp1 (132984849), 132991392.
Sucrose => D-Glucose + D-Fructose. Sucrose + H2O <=> D-Fructose + D-Glucose (R00801, EC 3.2.1.20). Catalysed by maltase-glucoamylase: si; lysosomal alpha-glucosidase: gaa, gaa2; neutral alpha-glucosidase C: ganc.
D-Fructose => D-Fructose 6-phosphate. ATP + D-Fructose <=> ADP + D-Fructose 6-phosphate (R00760, EC 2.7.1.1). Catalysed by hexokinase: hk2, hkdc1, 132975351, 132982995, 132988619.
beta-D-Glucoside => D-Glucose. beta-D-Glucoside + H2O <=> D-Glucose + ROH (R03527, EC 3.2.1.21). Catalysed by beta-glucosidase: gba3.

## Other genes on the map
pgm2 (132995121): (RefSeq) phosphoglucomutase-2 [K15779; EC 5.4.2.2, 5.4.2.7]

The pathway described above: Starch and sucrose metabolism - Labrus mixtus (cuckoo wrasse)
KEGG pathway lmix00500
Class: Metabolism > Carbohydrate metabolism

## Modules complete in this genome
Glycogen degradation, glycogen => glucose-6P (M00855)
Glycogen biosynthesis, glucose-1P => glycogen/starch (M00854)
